One subsystem of EMBL GEMs Streptomyces sulphureus DSM 40104, a genome-scale metabolic model of Streptomyces sulphureus DSM 40104: 13 reactions and 24 genes.
The model file names no subsystems; reactions are grouped by the subsystem or pathway that their identifiers have in BiGG, VMH, KEGG or MetaCyc, so a group may be only a fragment of its pathway.

- L-Aspartate + ATP <-> 4-Phospho-L-aspartate + ADP in the cytosol. Aspartate kinase (EC 2.7.2.4), encoded by WP_019547824.1.
- L-Aspartate 4-semialdehyde + Nicotinamide adenine dinucleotide phosphate + Phosphate <-> 4-Phospho-L-aspartate + H+ + Nicotinamide adenine dinucleotide phosphate - reduced in the cytosol. Aspartate-semialdehyde dehydrogenase (EC 1.2.1.11), encoded by WP_019544016.1.
- L-Allo-threonine + Nicotinamide adenine dinucleotide phosphate <-> L-2-Amino-3-oxobutanoate + H+ + Nicotinamide adenine dinucleotide phosphate - reduced in the cytosol. L-allo-threonine dehydrogenase (EC 1.1.1.381), encoded by WP_019546405.1 or WP_019549047.1.
- L-Homoserine + Nicotinamide adenine dinucleotide phosphate <-> L-Aspartate 4-semialdehyde + H+ + Nicotinamide adenine dinucleotide phosphate - reduced in the cytosol. Homoserine dehydrogenase (NADPH) (EC 1.1.1.3), encoded by WP_019544993.1.
- L-Aspartate 4-semialdehyde + Pyruvate -> 2,3-Dihydrodipicolinate + H+ + 2 H2O in the cytosol. Dihydrodipicolinate synthase, encoded by WP_019549200.1 or WP_019549468.1 or WP_026328513.1.
- 2,3-Dihydrodipicolinate + H+ + Nicotinamide adenine dinucleotide phosphate - reduced -> Nicotinamide adenine dinucleotide phosphate + 2,3,4,5-Tetrahydrodipicolinate in the cytosol. Dihydrodipicolinate reductase (NADPH) (EC 1.3.1.26), encoded by WP_019549195.1.
- H2O + Succinyl-CoA + 2,3,4,5-Tetrahydrodipicolinate -> Coenzyme A + N-Succinyl-2-L-amino-6-oxoheptanedioate in the cytosol. Tetrahydrodipicolinate succinylase (EC 2.3.1.117), encoded by WP_019545595.1 or WP_019548933.1.
- 2-Oxoglutarate + N-Succinyl-LL-2,6-diaminoheptanedioate <-> L-Glutamate + N-Succinyl-2-L-amino-6-oxoheptanedioate in the cytosol. Succinyldiaminopimelate transaminase (EC 2.6.1.17), encoded by WP_019545245.1 or WP_019547998.1.
- ATP + L-Homoserine -> ADP + H+ + O-Phospho-L-homoserine in the cytosol. Homoserine kinase (EC 2.7.1.39), encoded by WP_019544991.1.
- H2O + O-Phospho-L-homoserine -> Phosphate + L-Threonine in the cytosol. Threonine synthase (EC 4.2.3.1), encoded by WP_019544992.1 or WP_019545899.1 or WP_078503791.1.
- H2O + N-Succinyl-LL-2,6-diaminoheptanedioate -> LL-2,6-Diaminoheptanedioate + Succinate in the cytosol. Succinyl-diaminopimelate desuccinylase (EC 3.5.1.18), encoded by WP_019545242.1 or WP_019547568.1.
- LL-2,6-Diaminoheptanedioate <-> Meso-2,6-Diaminoheptanedioate in the cytosol. Diaminopimelate epimerase (EC 5.1.1.7), encoded by WP_019547271.1.
- Meso-2,6-Diaminoheptanedioate + H+ -> CO2 + L-Lysine in the cytosol. Diaminopimelate decarboxylase (EC 4.1.1.20), encoded by WP_019544994.1 or WP_019545221.1 or WP_019547095.1 or WP_019548316.1.

Subsystem: Threonine and Lysine Metabolism